Organism: Microvirga brassicacearum. Proteins placed by automatic annotation (unreviewed entries).

Sub-pathway: 5-aminolevulinate from glycine
Step 1 of 1: 5-aminolevulinate synthase (EC 2.3.1.37). Genes: hemA (FEZ63_23965, A0A5N3P3R2), hemA (FEZ63_04650, A0A5N3PFP6)
  succinyl-CoA + glycine + H(+) = 5-aminolevulinate + CO2 + CoA [RHEA:12921]

Sub-pathway: coproporphyrinogen-III from 5-aminolevulinate
Step 1 of 4: porphobilinogen synthase (EC 4.2.1.24). Genes: hemB (FEZ63_14965, A0A5N3P8S2)
  2 5-aminolevulinate = porphobilinogen + 2 H2O + H(+) [RHEA:24064]
Step 2 of 4: hydroxymethylbilane synthase (EC 2.5.1.61). Genes: hemC (FEZ63_13745, A0A5N3P9L0)
  4 porphobilinogen + H2O = hydroxymethylbilane + 4 NH4(+) [RHEA:13185]
Step 4 of 4: uroporphyrinogen decarboxylase (EC 4.1.1.37). Genes: hemE (FEZ63_07190, A0A5N3PE14)
  uroporphyrinogen III + 4 H(+) = coproporphyrinogen III + 4 CO2 [RHEA:19865]

Sub-pathway: protoporphyrinogen-IX from coproporphyrinogen-III (AdoMet route)
Step 1 of 1: coproporphyrinogen dehydrogenase (EC 1.3.98.3). Genes: hemN (FEZ63_12010, A0A5N3PAU7)
  coproporphyrinogen III + 2 S-adenosyl-L-methionine = protoporphyrinogen IX + 2 5'-deoxyadenosine + 2 L-methionine + 2 CO2 [RHEA:15425]

Sub-pathway: protoporphyrinogen-IX from coproporphyrinogen-III (O2 route)
Step 1 of 1: coproporphyrinogen oxidase (EC 1.3.3.3). Genes: hemF (FEZ63_24635, A0A5N3P321)
  coproporphyrinogen III + O2 + 2 H(+) = protoporphyrinogen IX + 2 CO2 + 2 H2O [RHEA:18257]

Sub-pathway: protoporphyrin-IX from protoporphyrinogen-IX
Step 1 of 1. Genes: hemJ (FEZ63_07195, A0A5N3PE30)
  protoporphyrinogen IX + 3 A = protoporphyrin IX + 3 AH2 [RHEA:62000]

Pathway: protoporphyrin-IX biosynthesis (porphyrin-containing compound metabolism) in Microvirga brassicacearum.
